Organism: Cardamine hirsuta
Source: MapMan bin assignment (PLAZA 5.0)

Genes assigned to this bin (1):
- CARHR055910

MapMan bin: Photosynthesis > photophosphorylation > photosystem II > assembly > assembly factor (Psb32)
Identifier: 1.1.1.3.12
Parent bin: Photosynthesis > photophosphorylation > photosystem II > assembly
